# Fanconi anemia pathway - Dryobates pubescens (Downy woodpecker)
KEGG pathway dpub03460
Organism: Dryobates pubescens (Downy woodpecker) (Eukaryotes > Animals > Birds > other Telluraves)
The steps and any description are KEGG's general ones. This genome's genes are matched to them by orthology.
Class: Genetic Information Processing > Replication and repair

The Fanconi anemia pathway is required for the efficient repair of damaged DNA, especially interstrand cross-links (ICLs). DNA ICL is directly recognized by FANCM and associated proteins, that recruit the FA core complex. The FA core complex monoubiquitinates FANCD2 and FANCI. The monoubiquitinated FANCD2/FANCI becomes an active form and interacts with a series of DNA repair proteins and facilitates downstream repair pathways. Fanconi anemia is caused by mutations in one of at least 13 FA genes and is characterized by congenital growth abnormalities, bone marrow failure and cancer predisposition.

## Interactions and regulation (reference wiring, genes placed by orthology)
* The complex of ATRIP + ATR phosphorylates FANCM, FANCA, FANCG and FANCI.
* FANCM binds FAAP24 and APITD1.
* FAAP24 binds TELO2.
* TELO2 activates ATR.
* ATR phosphorylates BRCA1.
* The complex of USP1 + WDR48 inhibits FANCL.
* The complex of FANCM + FANCG + FANCL + FAAP100 + FANCA + FANCB + UBE2T + APITD1 + FANCC + FAAP24 + HES4/HES1 + FANCE + FANCF ubiquitinates FANCI and FANCD2.
* FANCD2 activates BRCA2 and FAN1.
* BRCA2 activates RAD51.
* FAN1 activates the complex of MLH1 + PMS2.
* The complex of BLM + RMI1 + TOP3A/TOP3B binds FANCM and RPA1/RPA2/RPA3.
* BRIP1 binds the complex of PALB2 + BRCA2.
* BRIP1 activates the complex of MLH1 + PMS2.
* The complex of PALB2 + BRCA2 activates RAD51C.

## Genes
* ATRIP (104306644): ATR-interacting protein [K10905]
* ATR (104300636): LOW QUALITY PROTEIN: serine/threonine-protein kinase ATR [K06640; EC 2.7.11.1]
* FANCM (104297297): Fanconi anemia group M protein [K10896]
* FAAP24 (104302270): Fanconi anemia-associated protein of 24 kDa [K10898]
* APITD1 (104305922): centromere protein S [K11511]
* TELO2 (104300286): telomere length regulation protein TEL2 homolog [K11137]
* HES4 (104305867): LOW QUALITY PROTEIN: transcription factor HES-4 [K06054]
* HES1 (104307664): transcription factor HES-1 [K06054]
* FAAP100 (104297950): Fanconi anemia-associated protein of 100 kDa [K10993]
* FANCA (104303822): Fanconi anemia group A protein [K10888]
* FANCB (104298041): Fanconi anemia group B protein [K10889]
* FANCC (104298794): Fanconi anemia group C protein [K10890]
* FANCE (104305366): Fanconi anemia group E protein [K10892]
* FANCF (104301007): LOW QUALITY PROTEIN: Fanconi anemia group F protein [K10893]
* FANCG (104307828): Fanconi anemia group G protein [K10894]
* FANCL (104299622): E3 ubiquitin-protein ligase FANCL [K10606; EC 2.3.2.27]
* WDR48 (104302317): WD repeat-containing protein 48 [K15361]
* USP1 (104308773): ubiquitin carboxyl-terminal hydrolase 1 [K11832; EC 3.4.19.12]
* UBE2T (104296580): ubiquitin-conjugating enzyme E2 T [K13960; EC 2.3.2.23]
* FANCI (104303353): Fanconi anemia group I protein [K10895]
* FANCD2 (104306678): Fanconi anemia group D2 protein [K10891]
* BRCA2 (104306123): LOW QUALITY PROTEIN: breast cancer type 2 susceptibility protein [K08775]
* PALB2 (104306921): partner and localizer of BRCA2 [K10897]
* RAD51C (104302720): DNA repair protein RAD51 homolog 3 [K10870]
* RAD51 (104298388): DNA repair protein RAD51 homolog 1 [K04482]
* BRCA1 (104300566): LOW QUALITY PROTEIN: breast cancer type 1 susceptibility protein [K10605; EC 2.3.2.27]
* BRIP1 (104302489): Fanconi anemia group J protein [K15362; EC 5.6.2.3]
* FAN1 (104309882): fanconi-associated nuclease 1 [K15363; EC 3.1.21.-, 3.1.4.1]
* MLH1 (104299973): DNA mismatch repair protein Mlh1 [K08734]
* PMS2 (104299232): LOW QUALITY PROTEIN: mismatch repair endonuclease PMS2 [K10858]
* REV1 (104308897): DNA repair protein REV1 isoform X1 [K03515; EC 2.7.7.-]
* REV3L (104296642): DNA polymerase zeta catalytic subunit [K02350; EC 2.7.7.7]
* POLI (104306953): DNA polymerase iota-like [K03510; EC 2.7.7.7]
* POLK (104299687): DNA polymerase kappa [K03511; EC 2.7.7.7]
* POLN (104303600): DNA polymerase nu [K16618; EC 2.7.7.7]
* RMI1 (104302625): recQ-mediated genome instability protein 1 [K10990]
* TOP3A (104296815): DNA topoisomerase 3-alpha [K03165; EC 5.6.2.1]
* TOP3B (104309646): DNA topoisomerase 3-beta-1 [K03165; EC 5.6.2.1]
* BLM (104297371): Bloom syndrome protein [K10901; EC 5.6.2.4]
* RPA1 (104302767): LOW QUALITY PROTEIN: replication protein A 70 kDa DNA-binding subunit [K07466]
* RPA2 (104310101): replication protein A 32 kDa subunit [K10739]
* RPA3 (104303164): replication protein A 14 kDa subunit [K10740]
* EME1 (104310112): crossover junction endonuclease EME1 [K10882; EC 3.1.22.-]
* ERCC4 (104298758): DNA repair endonuclease XPF [K10848; EC 3.1.-.-]
* SLX4 (104300272): structure-specific endonuclease subunit SLX4 [K10484]
